Regulon: MLOC_14619 targets
Species: Hordeum vulgare
Database: PlantRegMap
Method: promoter motif matches that lie in conserved elements or pass the FunTFBS conservation filter

Targets with a functional binding site (FunTFBS) (10):
MLOC_23693, MLOC_70980, MLOC_41791, MLOC_52134, MLOC_52052, MLOC_63626, MLOC_44648, EPlHVUG00000010071, MLOC_34830, MLOC_76470

Targets with a motif in a conserved element (14):
MLOC_19571, MLOC_26151, MLOC_17113, MLOC_12516, MLOC_56451, MLOC_74758, EPlHVUG00000010041, EPlHVUG00000010065, MLOC_37710, MLOC_78080, MLOC_34294, MLOC_44387, MLOC_67948, EPlHVUG00000010040
